(R)-mevalonate biosynthesis in Blastomyces parvus

Class: Metabolic intermediate biosynthesis. Proteins placed by automatic annotation (unreviewed entries).

Sub-pathway: (R)-mevalonate from acetyl-CoA
Step 3 of 3: hydroxymethylglutaryl-CoA reductase (NADPH) (EC 1.1.1.34). Genes: GX51_06806 (A0A2B7WPB9)
  (R)-mevalonate + 2 NADP(+) + CoA = (3S)-3-hydroxy-3-methylglutaryl-CoA + 2 NADPH + 2 H(+) [RHEA:15989]
